Organism: Asparagus officinalis
Source: MapMan bin assignment (PLAZA 5.0)

Genes assigned to this bin (4):
evm.TU.AsparagusV1_07.2763.V1.1, evm.TU.AsparagusV1_04.1167.V1.1, evm.TU.AsparagusV1_Unassigned.796.V1.1, evm.TU.AsparagusV1_01.1312.V1.1

MapMan bin: Protein biosynthesis > ribosome biogenesis > small ribosomal subunit (SSU) > SSU proteome > component RPS13
Identifier: 17.1.3.1.14
Parent bin: Protein biosynthesis > ribosome biogenesis > small ribosomal subunit (SSU) > SSU proteome
